# Photosynthesis > photophosphorylation > photosystem II > photosynthetic acclimation > non-photochemical quenching (NPQ) > qE/qZ-type quenching

Organism: Brachypodium distachyon
Source: MapMan bin assignment (PLAZA 5.0)

Photosynthesis > photophosphorylation > photosystem II > photosynthetic acclimation > non-photochemical quenching (NPQ) > qE/qZ-type quenching > pH-sensor protein (PsbS) (1):
LOC100827756

Photosynthesis > photophosphorylation > photosystem II > photosynthetic acclimation > non-photochemical quenching (NPQ) > qE/qZ-type quenching > xanthophyll cycle (2):
- LOC100829969 (violaxanthin de-epoxidase, chloroplastic)
- LOC100835175 (zeaxanthin epoxidase, chloroplastic)

Photosynthesis > photophosphorylation > photosystem II > photosynthetic acclimation > non-photochemical quenching (NPQ) > qE/qZ-type quenching > regulatory protein (FLAP1) (4):
LOC100826142, LOC100826452, LOC100830329, LOC100843817

Photosynthesis > photophosphorylation > photosystem II > photosynthetic acclimation > non-photochemical quenching (NPQ) > qE/qZ-type quenching > regulatory protein (DLDG1) (1):
- LOC100840646 (chloroplast envelope membrane protein)

Photosynthesis > photophosphorylation > photosystem II > photosynthetic acclimation > non-photochemical quenching (NPQ) > qE/qZ-type quenching > regulatory protein (YCF10) (4):
Bradi1g39209 Bradi3g17193 Bradi3g27330 cemA

Identifier: 1.1.1.5.3.1
Parent bin: Photosynthesis > photophosphorylation > photosystem II > photosynthetic acclimation > non-photochemical quenching (NPQ)
Child terms with annotated genes: Photosynthesis > photophosphorylation > photosystem II > photosynthetic acclimation > non-photochemical quenching (NPQ) > qE/qZ-type quenching > pH-sensor protein (PsbS) (1); Photosynthesis > photophosphorylation > photosystem II > photosynthetic acclimation > non-photochemical quenching (NPQ) > qE/qZ-type quenching > xanthophyll cycle (2); Photosynthesis > photophosphorylation > photosystem II > photosynthetic acclimation > non-photochemical quenching (NPQ) > qE/qZ-type quenching > regulatory protein (FLAP1) (4); Photosynthesis > photophosphorylation > photosystem II > photosynthetic acclimation > non-photochemical quenching (NPQ) > qE/qZ-type quenching > regulatory protein (DLDG1) (1); Photosynthesis > photophosphorylation > photosystem II > photosynthetic acclimation > non-photochemical quenching (NPQ) > qE/qZ-type quenching > regulatory protein (YCF10) (4)
